Organism: Petunia axillaris
Source: MapMan bin assignment (PLAZA 5.0)

Genes assigned to this bin (1):
- Peaxi162Scf00037g00637

MapMan bin: DNA damage response > DNA repair polymerase activities > DNA polymerase zeta heterodimer > catalytic subunit REV3
Identifier: 14.2.6.1
Parent bin: DNA damage response > DNA repair polymerase activities > DNA polymerase zeta heterodimer
